Organism: Rattus norvegicus (translated from human by orthology)
Modification: phosphorylation
Evidence: text mining, prediction, high-throughput screens or automatic expansion of pathway diagrams; not curated as such by hand; the effect may be indirect

Proteins and sites reported downstream:
- Jak2: Tyr813 [REACH, Sparser; PMID 26788993]

Upstream protein: Tpo